Glycolysis / Gluconeogenesis in Streptobacillus hongkongensis DSM 26322
Subsystem of EMBL GEMs Streptobacillus hongkongensis DSM 26322, a genome-scale metabolic model of Streptobacillus hongkongensis DSM 26322. It holds 19 reactions and 20 genes.
The model file names no subsystems; reactions are grouped by the subsystem or pathway that their identifiers have in BiGG, VMH, KEGG or MetaCyc, so a group may be only a fragment of its pathway.

reaction | equation | compartment | EC | gene rule | PMID
ALCD2y: Alcohol dehydrogenase (ethanol, NADP) | Ethanol + NADP+ <-> Acetaldehyde + H+ + NADPH | cytosol | 1.1.1.1, 1.1.1.184, 1.1.1.2 | WP_066894687.1 | -
ENO: Enolase | D-Glycerate 2-phosphate <-> H2O + Phosphoenolpyruvate | cytosol | 4.2.1.11 | WP_066895425.1 | -
PYK: Pyruvate kinase | ADP + H+ + Phosphoenolpyruvate -> ATP + Pyruvate | cytosol | 2.7.1.40 | WP_066894510.1 | -
LDH_L: L-lactate dehydrogenase | L-Lactate + NAD+ <-> H+ + NADH + Pyruvate | cytosol | 1.1.1.27 | WP_066895536.1 | -
G1PPpp: Glucose-1-phosphatase | D-Glucose 1-phosphate + H2O -> D-Glucose + Phosphate | periplasm | 3.1.3.10 | WP_066896164.1 | -
PGM: Phosphoglycerate mutase | D-Glycerate 2-phosphate <-> 3-Phospho-D-glycerate | cytosol | 5.4.2.12 | WP_066894596.1 or WP_066896038.1 or WP_066896755.1 | -
PGK: Phosphoglycerate kinase | 3-Phospho-D-glycerate + ATP <-> 3-Phospho-D-glyceroyl phosphate + ADP | cytosol | 2.7.2.3 | WP_066895078.1 or WP_066895681.1 | -
GAPD: Glyceraldehyde-3-phosphate dehydrogenase | Glyceraldehyde 3-phosphate + NAD+ + Phosphate <-> 3-Phospho-D-glyceroyl phosphate + H+ + NADH | cytosol | 1.2.1.59 | WP_066894445.1 | -
FBA: Fructose-bisphosphate aldolase | D-Fructose 1,6-bisphosphate <-> Dihydroxyacetone phosphate + Glyceraldehyde 3-phosphate | cytosol | 4.1.2.13 | WP_066895960.1 | -
TPI: Triose-phosphate isomerase | Dihydroxyacetone phosphate <-> Glyceraldehyde 3-phosphate | cytosol | 5.3.1.1 | WP_066895078.1 | -
G1PP: Glucose-1-phosphatase | D-Glucose 1-phosphate + H2O -> D-Glucose + Phosphate | cytosol | 3.1.3.10 | WP_066896164.1 | -
HEX1: Hexokinase (D-glucose:ATP) | ATP + D-Glucose -> ADP + D-Glucose 6-phosphate + H+ | cytosol | 2.7.1.2 | WP_066895072.1 or WP_066895967.1 | -
PGI: Glucose-6-phosphate isomerase | D-Glucose 6-phosphate <-> D-Fructose 6-phosphate | cytosol | 5.3.1.9 | WP_066896364.1 | -
PFK: Phosphofructokinase | ATP + D-Fructose 6-phosphate -> ADP + D-Fructose 1,6-bisphosphate + H+ | cytosol | 2.7.1.11 | WP_066894473.1 | -
GLBRAN2: 1,4-alpha-glucan branching enzyme (glycogen -> bglycogen) | Glycogen -> Branching glycogen | cytosol | 2.4.1.18 | - | -
GLCP2: Glycogen phosphorylase | Branching glycogen + Phosphate -> D-Glucose 1-phosphate | cytosol | 2.4.1.1 | WP_066895084.1 | -
GLGC: Glucose-1-phosphate adenylyltransferase | ATP + D-Glucose 1-phosphate + H+ -> ADPglucose + Diphosphate | cytosol | 2.7.7.27 | WP_066894696.1 or WP_066895585.1 | -
GLCS1: Glycogen synthase (ADPGlc) | ADPglucose -> ADP + Glycogen + H+ | cytosol | 2.4.1.21 | WP_066895653.1 | -
GLCP: Glycogen phosphorylase | Glycogen + Phosphate -> D-Glucose 1-phosphate | cytosol | - | WP_066895084.1 | -